Organism: Mus musculus (translated from human by orthology)
Evidence: text mining, prediction, high-throughput screens or automatic expansion of pathway diagrams; not curated as such by hand

Text-mined or predicted regulation:
1. Transcription factors without a cited paper, each regulates transcription of [this gene product]: Cebpa, Ctcf, E2f1, Egr1, Foxp1, Hnf4a, Mitf, Stat1, Tfap2c, Znf263 [PAZAR, DoRothEA confidence D]; E2f4 [ARACNe-GTEx, PAZAR, DoRothEA confidence D]; Elk4, Gabpa [ENCODE-proximal]; Ets1 [JASPAR, PAZAR, DoRothEA confidence C]; Foxk1, Srf [ReMap, DoRothEA confidence D]

Target: Gm45140
Identifier: A0A0N4SUM8